MapMan bin: Carbohydrate metabolism > starch metabolism > degradation > dephosphorylation > phosphoglucan phosphatase (SEX4)
Species: Oryza sativa Kitaake
Database: MapMan bin assignment (PLAZA 5.0)
Identifier: 3.2.3.2.1
Parent bin: Carbohydrate metabolism > starch metabolism > degradation > dephosphorylation

Genes assigned to this bin (1):
- OsKitaake03g007400
